One subsystem of 16bestgem Pylaiella littoralis, a genome-scale metabolic model of Pylaiella littoralis: 3 reactions and 13 genes.

reaction | equation | compartment | EC | gene rule | PMID
choline kinase | choline + ATP → H+ + phosphocholine + ADP | cytosol | - | (P_littoralis_Contig161_56_2) or (P_littoralis_Contig64_131_3) or (P_littoralis_Contig66_62_1) or (P_littoralis_Contig193_73_4) or (P_littoralis_Contig64_131_3 and P_littoralis_Contig193_73_4) or (P_littoralis_Contig623_38_1) | -
CTP:choline-phosphate cytidylyltransferase | CTP + phosphocholine + H+ → CDP-choline + diphosphate | cytosol | - | (P_littoralis_Contig1_28_4) or (P_littoralis_Contig132_39_1) or (P_littoralis_Contig90_109_1) | -
diacylglycerol cholinephosphotransferase | CDP-choline + a 1,2-diacyl-sn-glycerol ⇌ CMP + H+ + a phosphatidylcholine | cytosol | - | (P_littoralis_Contig593_1_1) or (P_littoralis_Contig406_5_11) or (P_littoralis_Contig244_68_2) or (P_littoralis_Contig21_222_2) or (P_littoralis_Contig347_32_1) | -

Subsystem: phosphatidylcholine biosynthesis I